Organism: Limisphaera ngatamarikiensis. Proteins placed by automatic annotation (unreviewed entries).

Sub-pathway: 3-deoxy-D-manno-octulosonate from D-ribulose 5-phosphate
Step 2 of 3: 3-deoxy-8-phosphooctulonate synthase (EC 2.5.1.55). Genes: kdsA (G4L39_10440, A0A6M1RIB8)
  D-arabinose 5-phosphate + phosphoenolpyruvate + H2O = 3-deoxy-alpha-D-manno-2-octulosonate-8-phosphate + phosphate [RHEA:14053]

Pathway: 3-deoxy-D-manno-octulosonate biosynthesis (carbohydrate biosynthesis) in Limisphaera ngatamarikiensis.
